L-threonine biosynthesis in Sediminispirochaeta smaragdinae DSM 11293

Class: Amino-acid biosynthesis. Proteins placed by automatic annotation (unreviewed entries).

Sub-pathway: L-threonine from L-aspartate
Step 1 of 5: aspartate kinase (EC 2.7.2.4). Genes: Spirs_0574 (E1RBI9)
  L-aspartate + ATP = 4-phospho-L-aspartate + ADP [RHEA:23776]
Step 1 of 5: aspartate kinase (EC 2.7.2.4); homoserine dehydrogenase (EC 1.1.1.3). Genes: Spirs_2770 (E1R8W7)
  L-aspartate + ATP = 4-phospho-L-aspartate + ADP [RHEA:23776]
  L-homoserine + NAD(+) = L-aspartate 4-semialdehyde + NADH + H(+) [RHEA:15757]
  L-homoserine + NADP(+) = L-aspartate 4-semialdehyde + NADPH + H(+) [RHEA:15761]
Step 2 of 5: aspartate-semialdehyde dehydrogenase (EC 1.2.1.11). Genes: asd (Spirs_0564, E1RBH9)
  L-aspartate 4-semialdehyde + phosphate + NADP(+) = 4-phospho-L-aspartate + NADPH + H(+) [RHEA:24284]

Not placed at a step:
Other members. Genes: Spirs_3484 (E1R2L2)
